One subsystem of Path2Models BMID000000141591, a genome-scale metabolic model of Rickettsia montanensis (strain OSU 85-930): 7 reactions and 5 genes.
The model assigns no subsystems; reactions are grouped by the KEGG pathway of their KEGG reaction, so a group may be only a fragment of its pathway. Arrows are two-way because the pipeline did not curate directions.

1. R07765, EC 1.3.1.93
   H(+) + NADH(2-) + (2E)-Octadecenoyl-[acp] <=> Octadecanoyl-[acyl-carrier protein] + NAD(+)  (intracellular)
   Genes: MCI_06690

2. Acyl-[acyl-carrier-protein],hydrogen-donor:oxygen oxidoreductase, EC 1.14.19.2
   Oleoyl-[acyl-carrier protein] + 2 H2O + an oxidized electron acceptor <=> Octadecanoyl-[acyl-carrier protein] + AH2 + dioxygen  (intracellular)
   Genes: MCI_04480

3. steroyl-CoA,hydrogen-donor:oxygen oxidoreductase, EC 1.14.19.1
   2 H(+) + 2 ferrocytochrome b5 + stearoyl-CoA(4-) + dioxygen <=> 2 ferricytochrome b5 + 2 H2O + oleoyl-CoA(4-)  (intracellular)
   Genes: MCI_04480

4. R07764, EC 4.2.1.134
   H2O + (2E)-Octadecenoyl-[acp] <=> 3-Hydroxyoctadecanoyl-[acp]  (intracellular)
   Genes: MCI_04190

5. R07763, EC 1.1.1.100
   H(+) + 3-Oxostearoyl-[acp] + NADPH <=> 3-Hydroxyoctadecanoyl-[acp] + NADP(+)  (intracellular)
   Genes: MCI_03160

6. R07759, EC 1.1.1.-, 1.1.1.211, 1.1.1.330
   H(+) + 3-oxooctadecanoyl-CoA(4-) + NADPH <=> 3-hydroxyoctadecanoyl-CoA(4-) + NADP(+)  (intracellular)
   Genes: MCI_03160

7. R07762, EC 2.3.1.179, 2.3.1.199, 2.3.1.41
   CO(2) + 3-Oxostearoyl-[acp] + holo-[acyl-carrier protein] <=> carboxyacetyl-[acyl-carrier protein] + palmitoyl-[acyl-carrier protein]  (intracellular)
   Genes: MCI_03170

Subsystem: Biosynthesis of unsaturated fatty acids